Tyrosine metabolism in Legionella massiliensis LegA
Subsystem of EMBL GEMs Legionella massiliensis LegA, a genome-scale metabolic model of Legionella massiliensis LegA. It holds 6 reactions and 4 genes.
The model file names no subsystems; reactions are grouped by the subsystem or pathway that their identifiers have in BiGG, VMH, KEGG or MetaCyc, so a group may be only a fragment of its pathway.

1. 4 Hydroxyphenylpyruvateoxygen oxidoreductase (34HPPOR), EC 1.13.11.27
   3-(4-Hydroxyphenyl)pyruvate + O2 => CO2 + Homogentisate  (cytosol)
   Genes: WP_044011954.1

2. Homogentisateoxygen 1 2 oxidoreductase  decyclizing (HGNTOR), EC 1.13.11.5
   O2 + Homogentisate => H+ + 4 Maleylacetoacetate  (cytosol)
   Genes: WP_043874724.1

3. Maleylacetoacetate isomerase (MACACI), EC 5.2.1.2
   4 Maleylacetoacetate => 4 Fumarylacetoacetate  (cytosol)
   Genes: WP_044011951.1

4. Fumarylacetoacetase (FUMAC), EC 3.7.1.2
   H2O + 4 Fumarylacetoacetate => Acetoacetate + Fumarate + H+  (cytosol)

5. 4 carboxy 2 hydroxymuconate 6 semialdehyde dehydrogenase (4C2HM6SADH), EC 1.2.1.60
   H2O + NAD+ + 2-Hydroxy-5-carboxymethylmuconate-Semialdehyde => 2 H+ + NADH + 5-Carboxymethyl-2-hydroxymuconate  (cytosol)

6. 2-hydroxyhepta-2,4-diene-1,7-dioate isomerase (HHDDI)
   2-Hydroxyhepta-2-4-dienedioate <=> 2-Oxohept-3-ene-1,7-dioate  (cytosol)
   Genes: WP_043873032.1